Organism: Yoonia maricola. Proteins placed by automatic annotation (unreviewed entries).

Member: tRNA-guanosine(34) preQ1 transglycosylase (EC 2.4.2.29). Genes: tgt (BC777_0349, A0A2M8WKR4)
  7-aminomethyl-7-carbaguanine + guanosine(34) in tRNA = 7-aminomethyl-7-carbaguanosine(34) in tRNA + guanine [RHEA:24104]
Member: S-adenosylmethionine:tRNA ribosyltransferase-isomerase (EC 2.4.99.17). Genes: queA (BC777_0384, A0A2M8WKV0)
  7-aminomethyl-7-carbaguanosine(34) in tRNA + S-adenosyl-L-methionine = epoxyqueuosine(34) in tRNA + adenine + L-methionine + 2 H(+) [RHEA:32155]
Member: epoxyqueuosine reductase (EC 1.17.99.6). Genes: queG (BC777_3573, A0A2M8W0Q8)
  epoxyqueuosine(34) in tRNA + AH2 = queuosine(34) in tRNA + A + H2O [RHEA:32159]

Pathway: tRNA-queuosine biosynthesis (trna modification) in Yoonia maricola.
